Tyrosine metabolism in Desulfovibrio zosterae DSM 11974
Subsystem of EMBL GEMs Desulfovibrio zosterae DSM 11974, a genome-scale metabolic model of Desulfovibrio zosterae DSM 11974. It holds 3 reactions and 1 gene.
The model file names no subsystems; reactions are grouped by the subsystem or pathway that their identifiers have in BiGG, VMH, KEGG or MetaCyc, so a group may be only a fragment of its pathway.

1. 4 carboxy 2 hydroxymuconate 6 semialdehyde dehydrogenase (4C2HM6SADH), EC 1.2.1.60
   H2O + NAD+ + 2-Hydroxy-5-carboxymethylmuconate-Semialdehyde => 2 H+ + NADH + 5-Carboxymethyl-2-hydroxymuconate  (cytosol)

2. 5 carboxymethyl 2 hydroxymuconate delta isomerase (5CM2HMUDI), EC 5.3.3.10
   5-Carboxymethyl-2-hydroxymuconate => 5-Carboxy-2-oxohept-3-enedioate  (cytosol)

3. 2-hydroxyhepta-2,4-diene-1,7-dioate isomerase (HHDDI)
   2-Hydroxyhepta-2-4-dienedioate <=> 2-Oxohept-3-ene-1,7-dioate  (cytosol)
   Genes: WP_027721379.1